MapMan bin: Protein translocation > plasmodesmata intercellular trafficking > regulatory protein (SIEL)
Species: Lolium perenne
Database: MapMan bin assignment (PLAZA 5.0)
Identifier: 23.6.1
Parent bin: Protein translocation > plasmodesmata intercellular trafficking

Genes assigned to this bin (1):
- V3.Lp_chr4_0G19376
